UDP-alpha-D-glucuronate biosynthesis in Sphingomonas adhaesiva

Class: Nucleotide-sugar biosynthesis. Proteins placed by automatic annotation (unreviewed entries).

Sub-pathway: UDP-alpha-D-glucuronate from UDP-alpha-D-glucose
Step 1 of 1: UDP-glucose 6-dehydrogenase (EC 1.1.1.22). Genes: COA07_09780 (A0A2A4I8D3)
  UDP-alpha-D-glucose + 2 NAD(+) + H2O = UDP-alpha-D-glucuronate + 2 NADH + 3 H(+) [RHEA:23596]
